A KEGG organism pathway
Organism: Manduca sexta (tobacco hornworm) (Eukaryotes > Animals > Insects > Lepidoptera)
The steps and any description are KEGG's general ones. This genome's genes are matched to them by orthology.

Genes:
- Irbp (115444224): X-ray repair cross-complementing protein 6 [K10884]
- 115441935: X-ray repair cross-complementing protein 5 isoform X1 [K10885]
- DNAlig4 (115448647): DNA ligase 4 [K10777; EC 6.5.1.1]
- 115454186: uncharacterized protein LOC115454186 [K10886]
- 115456413: uncharacterized protein LOC115456413 isoform X1 [K10980]
- rad50 (115447875): DNA repair protein RAD50 [K10866; EC 3.6.-.-]
- mre11 (115451720): double-strand break repair protein MRE11 [K10865]
- Fen1 (115450331): flap endonuclease 1 [K04799; EC 3.1.-.-]

The pathway described above: Non-homologous end-joining - Manduca sexta (tobacco hornworm)
KEGG pathway msex03450
Class: Genetic Information Processing > Replication and repair

Nonhomologous end joining (NHEJ) eliminates DNA double-strand breaks (DSBs) by direct ligation. NHEJ involves binding of the KU heterodimer to double-stranded DNA ends, recruitment of DNA-PKcs (MRX complex in yeast), processing of ends, and recruitment of the DNA ligase IV (LIG4)-XRCC4 complex, which brings about ligation. A recent study shows that bacteria accomplish NHEJ using just two proteins (Ku and DNA ligase), whereas eukaryotes require many factors. NHEJ repairs DSBs at all stages of the cell cycle, bringing about the ligation of two DNA DSBs without the need for sequence homology, and so is error-prone.
